3',5'-cyclic AMP degradation in Dufourea novaeangliae

Class: Purine metabolism. Proteins placed by automatic annotation (unreviewed entries).

Other members. Genes: WN55_02661 (A0A154NZK8)
